Phenylalanine metabolism - Nibribacter ruber
KEGG pathway nib00360
Organism: Nibribacter ruber (Prokaryotes > Bacteria > Bacteroidota > Nibribacter)
The steps and any description are KEGG's general ones. This genome's genes are matched to them by orthology.
Class: Metabolism > Amino acid metabolism

Phenylacetate degradation, phenylaxetate => acetyl-CoA/succinyl-CoA (module M00878, partly present):
1. Phenylacetic acid => Phenylacetyl-CoA. Reaction R02539. No gene is listed for this step.
2. Phenylacetyl-CoA => 2-(1,2-Epoxy-1,2-dihydrophenyl)acetyl-CoA. Phenylacetyl-CoA + Oxygen + NADPH + H+ <=> 2-(1,2-Epoxy-1,2-dihydrophenyl)acetyl-CoA + H2O + NADP+ (R09838, EC 1.14.13.149). Catalysed by ring-1,2-phenylacetyl-CoA epoxidase subunit PaaA: paaA (GU926_05915); ring-1,2-phenylacetyl-CoA epoxidase subunit PaaB: GU926_05920; ring-1,2-phenylacetyl-CoA epoxidase subunit PaaC: paaC (GU926_05925); ring-1,2-phenylacetyl-CoA epoxidase subunit PaaD: paaJ (GU926_05930); ring-1,2-phenylacetyl-CoA epoxidase subunit PaaE: GU926_05945.
3. 2-(1,2-Epoxy-1,2-dihydrophenyl)acetyl-CoA <=> 2-Oxepin-2(3H)-ylideneacetyl-CoA (R09837, EC 5.3.3.18). Catalysed by 2-(1,2-epoxy-1,2-dihydrophenyl)acetyl-CoA isomerase: GU926_13780.
4. 2-Oxepin-2(3H)-ylideneacetyl-CoA => 3-Oxo-5,6-dehydrosuberyl-CoA semialdehyde. Reaction R09836. No gene is listed for this step.
5. 3-Oxo-5,6-dehydrosuberyl-CoA semialdehyde => 3-Oxo-5,6-dehydrosuberyl-CoA. Reaction R09820. No gene is listed for this step.
6. 3-Oxo-5,6-dehydrosuberyl-CoA => 5-Carboxy-2-pentenoyl-CoA. 3-Oxo-5,6-dehydrosuberyl-CoA + CoA <=> 5-Carboxy-2-pentenoyl-CoA + Acetyl-CoA (R09839, EC 2.3.1.223). Catalysed by 2-(1,2-epoxy-1,2-dihydrophenyl)acetyl-CoA isomerase: GU926_13780.
7. 5-Carboxy-2-pentenoyl-CoA => (3S)-3-Hydroxyadipyl-CoA. 5-Carboxy-2-pentenoyl-CoA + H2O <=> (3S)-3-Hydroxyadipyl-CoA (R06942, EC 4.2.1.17). Catalysed by enoyl-CoA hydratase: GU926_07510.
8. (3S)-3-Hydroxyadipyl-CoA => 3-Oxoadipyl-CoA. (3S)-3-Hydroxyadipyl-CoA + NAD+ <=> 3-Oxoadipyl-CoA + NADH + H+ (R06941, EC 1.1.1.157). Catalysed by 3-hydroxybutyryl-CoA dehydrogenase: GU926_02035, GU926_12510, GU926_14330.
9. 3-Oxoadipyl-CoA => Succinyl-CoA. Reaction R00829. No gene is listed for this step.

Further reactions:
Phenylpyruvate <=> L-Phenylalanine. L-Phenylalanine + 2-Oxoglutarate <=> Phenylpyruvate + L-Glutamate (R00694, EC 2.6.1.1, 2.6.1.9). Catalysed by aspartate aminotransferase: GU926_17465, GU926_01580; histidinol-phosphate aminotransferase: hisC (GU926_02355).
Phenylpyruvate => 2-Hydroxyphenylacetate. Phenylpyruvate + Oxygen <=> 2-Hydroxyphenylacetate + CO2 (R01372, EC 1.13.11.27). Catalysed by 4-hydroxyphenylpyruvate dioxygenase: hppD (GU926_04325).
2-Phenylacetamide => Phenylacetic acid. 2-Phenylacetamide + H2O <=> Phenylacetic acid + Ammonia (R02540, EC 3.5.1.4). Catalysed by amidase: GU926_00175.
L-Phenylalanine => Phenethylamine. L-Phenylalanine <=> Phenethylamine + CO2 (R00699, EC 4.1.1.28). Catalysed by aromatic-L-amino-acid/L-tryptophan decarboxylase: GU926_00845.
L-Phenylalanine => L-Tyrosine. Tetrahydrobiopterin + L-Phenylalanine + Oxygen <=> Dihydrobiopterin + L-Tyrosine + H2O (R01795, EC 1.14.16.1). Catalysed by phenylalanine-4-hydroxylase: GU926_03660, GU926_03665.
